Organism: Camelimonas lactis. Proteins placed by automatic annotation (unreviewed entries).

Member: L-erythrulose-1-phosphate isomerase (EC 5.3.1.33). Genes: tpiA (EV666_102160, A0A4R2GZ61)
  L-erythrulose 1-phosphate = D-erythrulose 4-phosphate [RHEA:49588]

Pathway: erythritol degradation (carbohydrate metabolism) in Camelimonas lactis.
